Spink1
Organism: Rattus norvegicus (translated from human by orthology)
Modification: phosphorylation
Evidence: text mining, prediction, high-throughput screens or automatic expansion of pathway diagrams; not curated as such by hand; the effect may be indirect
Protein name: Serine protease inhibitor Kazal-type 1

Proteins and sites reported downstream:
Egfr: Tyr870 [REACH; PMID 30333494]
Mtor: Ser2448 [REACH; PMID 30333494]